Tryptophan metabolism - Colletotrichum destructivum
KEGG pathway cdet00380
Organism: Colletotrichum destructivum (Eukaryotes > Fungi > Ascomycetes > Sordariomycetes)
Derived from the reference map by orthology, which does not show that the pathway is active here.
Class: Metabolism > Amino acid metabolism

[NAD biosynthesis, tryptophan => quinolinate => NAD (module M00912, complete in this genome)]
1) L-Tryptophan => L-Formylkynurenine. L-Tryptophan + Oxygen <=> L-Formylkynurenine (R00678, EC 1.13.11.52). Catalysed by indoleamine 2,3-dioxygenase: CDEST_02138 (87938641), CDEST_11832 (87948332), CDEST_13743 (87950243), CDEST_14117 (87950617).
2) L-Formylkynurenine => L-Kynurenine. L-Formylkynurenine + H2O <=> Formate + L-Kynurenine (R01959, EC 3.5.1.9). Catalysed by kynurenine formamidase: CDEST_05005 (87941508).
3) L-Kynurenine => 3-Hydroxy-L-kynurenine. L-Kynurenine + Oxygen + NADPH + H+ <=> 3-Hydroxy-L-kynurenine + NADP+ + H2O (R01960, EC 1.14.13.9). Catalysed by kynurenine 3-monooxygenase: CDEST_12782 (87949282).
4) 3-Hydroxy-L-kynurenine => 3-Hydroxyanthranilate. 3-Hydroxy-L-kynurenine + H2O <=> 3-Hydroxyanthranilate + L-Alanine (R02668, EC 3.7.1.3). Catalysed by kynureninase: CDEST_00196 (87936699), CDEST_11833 (87948333).
5) 3-Hydroxyanthranilate => 2-Amino-3-carboxymuconate semialdehyde. 3-Hydroxyanthranilate + Oxygen <=> 2-Amino-3-carboxymuconate semialdehyde (R02665, EC 1.13.11.6). Catalysed by 3-hydroxyanthranilate 3,4-dioxygenase: CDEST_02974 (87939477).
6) 2-Amino-3-carboxymuconate semialdehyde => Quinolinate. Quinolinate + H2O <=> 2-Amino-3-carboxymuconate semialdehyde (R04293). Non-enzymatic.
7) Quinolinate => Nicotinate D-ribonucleotide. Nicotinate D-ribonucleotide + Diphosphate + CO2 <=> Quinolinate + 5-Phospho-alpha-D-ribose 1-diphosphate (R03348, EC 2.4.2.19). Catalysed by nicotinate-nucleotide pyrophosphorylase (carboxylating): CDEST_07759 (87944262).
8) Nicotinate D-ribonucleotide => Deamino-NAD+. ATP + Nicotinate D-ribonucleotide <=> Diphosphate + Deamino-NAD+ (R03005, EC 2.7.7.1, 2.7.7.18). Catalysed by nicotinamide mononucleotide adenylyltransferase: CDEST_09367 (87945870).
9) Deamino-NAD+ => NAD+. ATP + Deamino-NAD+ + L-Glutamine + H2O <=> AMP + Diphosphate + NAD+ + L-Glutamate (R00257, EC 6.3.5.1). Catalysed by NAD+ synthase (glutamine-hydrolysing): CDEST_03058 (87939561), CDEST_11322 (87947822).

[Further reactions]
  5-Hydroxy-L-tryptophan => Serotonin. 5-Hydroxy-L-tryptophan <=> Serotonin + CO2 (R02701, EC 4.1.1.28). Catalysed by aromatic-L-amino-acid/L-tryptophan decarboxylase: CDEST_05379 (87941882).
  L-Tryptophan => Tryptamine. L-Tryptophan <=> Tryptamine + CO2 (R00685, EC 4.1.1.105, 4.1.1.28). Catalysed by aromatic-L-amino-acid/L-tryptophan decarboxylase: CDEST_05379.
  3-Hydroxyanthranilate => Cinnavalininate. 2 3-Hydroxyanthranilate + 4 Oxygen <=> Cinnavalininate + 2 Superoxide + 2 Hydrogen peroxide + 2 H+ (R02670, EC 1.11.1.21, 1.11.1.6). Catalysed by catalase: CDEST_00667 (87937170), CDEST_01372 (87937875), CDEST_01706 (87938209), CDEST_10941 (87947441); catalase-peroxidase: CDEST_05448 (87941951), CDEST_09066 (87945569).
  Indole-3-acetaldehyde => Indole-3-acetate. Indole-3-acetaldehyde + NAD+ + H2O <=> Indole-3-acetate + NADH + H+ (R02678, EC 1.2.1.3). Catalysed by aldehyde dehydrogenase (NAD+): CDEST_06925 (87943428), CDEST_07357 (87943860), CDEST_09415 (87945918), CDEST_13484 (87949984).
  L-Tryptophan => Indolepyruvate. L-Tryptophan + H2O + Oxygen <=> Indolepyruvate + Ammonia + Hydrogen peroxide (R00677, EC 1.4.3.2). Catalysed by L-amino-acid oxidase: CDEST_09229 (87945732).
  (Indol-3-yl)acetamide => Indole-3-acetate. (Indol-3-yl)acetamide + H2O <=> Indole-3-acetate + Ammonia (R03096, EC 3.5.1.4). Catalysed by amidase: CDEST_01692 (87938195), CDEST_01845 (87938348), CDEST_05952 (87942455), CDEST_10365 (87946867), CDEST_10537 (87947037), CDEST_10614 (87947114), CDEST_12595 (87949095), CDEST_13079 (87949579), CDEST_13456 (87949956), CDEST_15124 (87951624).
  3-Indoleacetonitrile => Indole-3-acetate. 3-Indoleacetonitrile + 2 H2O <=> Indole-3-acetate + Ammonia (R03093, EC 3.5.5.1). Catalysed by nitrilase: CDEST_02435 (87938938), CDEST_04455 (87940958), CDEST_06152 (87942655), CDEST_07407 (87943910), CDEST_07514 (87944017), CDEST_08723 (87945226), CDEST_09041 (87945544), CDEST_10613 (87947113).
  L-Formylkynurenine => Formylanthranilate. L-Formylkynurenine + H2O <=> Formylanthranilate + L-Alanine (R03936, EC 3.7.1.3). Catalysed by kynureninase: CDEST_00196, CDEST_11833.
  Formylanthranilate => Anthranilate. Formylanthranilate + H2O <=> Formate + Anthranilate (R00988, EC 3.5.1.9). Catalysed by kynurenine formamidase: CDEST_05005.
  L-Kynurenine => Anthranilate. L-Kynurenine + H2O <=> Anthranilate + L-Alanine (R00987, EC 3.7.1.3). Catalysed by kynureninase: CDEST_00196, CDEST_11833.
  L-Kynurenine => 4-(2-Aminophenyl)-2,4-dioxobutanoate. L-Kynurenine + 2-Oxoglutarate <=> 4-(2-Aminophenyl)-2,4-dioxobutanoate + L-Glutamate (R01956, EC 2.6.1.7). Catalysed by kynurenine aminotransferase: CDEST_07306 (87943809).
  3-Hydroxy-L-kynurenine => 4-(2-Amino-3-hydroxyphenyl)-2,4-dioxobutanoate. 3-Hydroxy-L-kynurenine + 2-Oxoglutarate <=> 4-(2-Amino-3-hydroxyphenyl)-2,4-dioxobutanoate + L-Glutamate (R04171, EC 2.6.1.7). Catalysed by kynurenine aminotransferase: CDEST_07306.
  3-Hydroxykynurenamine => 4,8-Dihydroxyquinoline. 3-Hydroxykynurenamine + Oxygen <=> 4,8-Dihydroxyquinoline + Ammonia + Hydrogen peroxide (R04907, EC 1.4.3.4). Catalysed by monoamine oxidase: CDEST_06072 (87942575), CDEST_06166 (87942669), CDEST_09766 (87946268), CDEST_13080 (87949580).
  2-Oxoadipate => Glutaryl-CoA. 2-Oxoadipate + CoA + NAD+ <=> Glutaryl-CoA + CO2 + NADH + H+ (R01933, EC 1.2.1.-). Catalysed by dihydrolipoyl dehydrogenase: CDEST_03375 (87939878); 2-oxoglutarate dehydrogenase E2 component (dihydrolipoamide succinyltransferase): CDEST_02467 (87938970), CDEST_03347 (87939850).
  Glutaryl-CoA => Crotonoyl-CoA. Glutaryl-CoA + Electron-transferring flavoprotein <=> Crotonoyl-CoA + Reduced electron-transferring flavoprotein + CO2 (R02488, EC 1.3.8.6). Catalysed by glutaryl-CoA dehydrogenase: CDEST_10444 (87946946).
  Crotonoyl-CoA => (S)-3-Hydroxybutanoyl-CoA. (S)-3-Hydroxybutanoyl-CoA <=> Crotonoyl-CoA + H2O (R03026, EC 4.2.1.17). Catalysed by enoyl-CoA hydratase: CDEST_00430 (87936933), CDEST_01208 (87937711).
  Acetoacetyl-CoA => Acetyl-CoA. 2 Acetyl-CoA <=> CoA + Acetoacetyl-CoA (R00238, EC 2.3.1.9). Catalysed by acetyl-CoA C-acetyltransferase: CDEST_05257 (87941760), CDEST_12245 (87948745).
  5-Hydroxy-L-tryptophan => 5-Hydroxy-N-formylkynurenine. 5-Hydroxy-L-tryptophan + Oxygen <=> 5-Hydroxy-N-formylkynurenine (R02702, EC 1.13.11.52). Catalysed by indoleamine 2,3-dioxygenase: CDEST_02138, CDEST_11832, CDEST_13743, CDEST_14117.
  5-Hydroxy-N-formylkynurenine => 5-Hydroxykynurenine. 5-Hydroxy-N-formylkynurenine + H2O <=> 5-Hydroxykynurenine + Formate (R04911, EC 3.5.1.9). Catalysed by kynurenine formamidase: CDEST_05005.
  5-Hydroxykynurenine => 5-Hydroxykynurenamine. 5-Hydroxykynurenamine + CO2 <=> 5-Hydroxykynurenine (R04909, EC 4.1.1.28). Catalysed by aromatic-L-amino-acid/L-tryptophan decarboxylase: CDEST_05379.
  5-Hydroxykynurenamine => 4,6-Dihydroxyquinoline. 5-Hydroxykynurenamine + H2O + Oxygen <=> 4,6-Dihydroxyquinoline + Ammonia + Hydrogen peroxide + H2O (R04908, EC 1.4.3.4). Catalysed by monoamine oxidase: CDEST_06072, CDEST_06166, CDEST_09766, CDEST_13080.
  Serotonin => 5-Hydroxyindoleacetaldehyde. Serotonin + H2O + Oxygen <=> 5-Hydroxyindoleacetaldehyde + Ammonia + Hydrogen peroxide (R02908, EC 1.4.3.4). Catalysed by monoamine oxidase: CDEST_06072, CDEST_06166, CDEST_09766, CDEST_13080.
  5-Hydroxyindoleacetaldehyde => 5-Hydroxyindoleacetate. 5-Hydroxyindoleacetaldehyde + NAD+ + H2O <=> 5-Hydroxyindoleacetate + H+ + NADH (R04903, EC 1.2.1.3). Catalysed by aldehyde dehydrogenase (NAD+): CDEST_06925, CDEST_07357, CDEST_09415, CDEST_13484.
  Serotonin => Formyl-5-hydroxykynurenamine. Serotonin + Oxygen <=> Formyl-5-hydroxykynurenamine (R02909, EC 1.13.11.52). Catalysed by indoleamine 2,3-dioxygenase: CDEST_02138, CDEST_11832, CDEST_13743, CDEST_14117.
  Melatonin => Formyl-N-acetyl-5-methoxykynurenamine. Melatonin + Oxygen <=> Formyl-N-acetyl-5-methoxykynurenamine (R03628, EC 1.13.11.52). Catalysed by indoleamine 2,3-dioxygenase: CDEST_02138, CDEST_11832, CDEST_13743, CDEST_14117.
  Melatonin => 6-Hydroxymelatonin. Melatonin + [Reduced NADPH---hemoprotein reductase] + Oxygen <=> 6-Hydroxymelatonin + [Oxidized NADPH---hemoprotein reductase] + H2O (R03629, EC 1.14.14.1). Catalysed by cytochrome P450 / NADPH-cytochrome P450 reductase: CDEST_05800 (87942303), CDEST_07080 (87943583), CDEST_10813 (87947313), CDEST_13008 (87949508).
  Tryptamine => Indole-3-acetaldehyde. Tryptamine + H2O + Oxygen <=> Indole-3-acetaldehyde + Ammonia + Hydrogen peroxide (R02173, EC 1.4.3.4). Catalysed by monoamine oxidase: CDEST_06072, CDEST_06166, CDEST_09766, CDEST_13080.

[Other genes on the map]
  CDEST_02695 (87939198): Putative aminotransferase, class I/classII, pyridoxal phosphate-dependent transferase, major [K00838; EC 2.6.1.57, 2.6.1.39, 2.6.1.27, 2.6.1.5]

[Modules complete in this genome]
  NAD biosynthesis, tryptophan => quinolinate => NAD (M00912)
